Lipid metabolism > glycerolipid biosynthesis > phosphatidate > endoplasmic reticulum phosphatidate biosynthesis > lysophosphatidate acyltransferase (LPAT)
Tripterygium wilfordii, MapMan bin assignment (PLAZA 5.0)

Identifier: 5.2.1.2.4
Parent bin: Lipid metabolism > glycerolipid biosynthesis > phosphatidate > endoplasmic reticulum phosphatidate biosynthesis

Genes assigned to this bin (6):
TWI75G1722, TWI12G0261, TWI32G1000, TWI79G0970, TWI53G1581, TWI77G0346
